One subsystem of Gut microbiome atlas model msp_1407, a genome-scale metabolic model of unclassified Lachnospiraceae (metagenomic species pangenome msp_1407): 6 reactions.
The model file names no subsystems; reactions are grouped by the subsystem or pathway that their identifiers have in BiGG, VMH, KEGG or MetaCyc, so a group may be only a fragment of its pathway.

- 4-Hydroxy-2-oxoglutarate => Pyruvate + Glyoxalate in the cytosol. 4-Hydroxy-2-oxoglutarate glyoxylate-lyase (EC 4.1.3.16, 4.1.1.3, 4.1.2.14), no gene assigned.
- H2O + NAD + Glycolaldehyde => NADH + 2 H+ + Glycolate in the cytosol. glycolaldehyde:NAD+ oxidoreductase (EC 1.2.1.21), no gene assigned.
- O2 + Glycolate => H2O2 + Glyoxalate in the cytosol. (S)-2-Hydroxy-acid:oxygen 2-oxidoreductase (EC 1.1.3.15), no gene assigned.
- H2O + 2-Phosphoglycolate => Phosphate + H+ + Glycolate in the cytosol. 2-Phosphoglycolate phosphohydrolase (EC 3.1.3.18), no gene assigned.
- NADPH + H+ + Acetoacetyl-CoA => NADP + (R)-3-Hydroxybutanoyl-CoA in the cytosol. (R)-3-Hydroxybutanoyl-CoA:NADP+ oxidoreductase (EC 1.1.1.36), no gene assigned.
- 2-Oxoglutarate + L-Glutamine + 2 H+ + 2 Reducedferredoxin => 2 L-Glutamate + 2 Oxidizedferredoxin in the cytosol. L-Glutamate:ferredoxin oxidoreductase (transaminating) (EC 1.4.7.1), no gene assigned.

Subsystem: Glyoxylate and dicarboxylate metabolism